A KEGG organism pathway
Organism: Stieleria maiorica (Prokaryotes > Bacteria > Planctomycetota > Stieleria)
Derived from the reference map by orthology, which does not show that the pathway is active here.

[Genes]
  Mal15_16760: flagellar hook-basal body protein FliE [K02408]
  fliF (Mal15_16750): Flagellar M-ring protein [K02409]
  fliG (Mal15_16740): Flagellar motor switch protein FliG [K02410]
  yscN (Mal15_16720): putative ATP synthase YscN [K02412; EC 7.4.2.8]
  Mal15_25710: flagellar basal body-associated protein FliL [K02415]
  fliN (Mal15_25730): Flagellar motor switch protein FliN [K02417]
  Mal15_60990: Flagellar biosynthesis protein, FliO [K02418]
  fliP_1 (Mal15_25750): Flagellar biosynthetic protein FliP precursor [K02419]
  fliP_2 (Mal15_61770): Flagellar biosynthetic protein FliP precursor [K02419]
  fliQ_1 (Mal15_16690): Flagellar biosynthetic protein FliQ [K02420]
  fliQ_2 (Mal15_61780): Flagellar biosynthetic protein FliQ [K02420]
  Mal15_16680: flagellar biosynthesis protein FliR [K02421]
  Mal15_61790: flagellar biosynthesis protein FliR [K02421]
  flhA_1 (Mal15_25760): Flagellar biosynthesis protein FlhA [K02400]
  flhA_2 (Mal15_61950): Flagellar biosynthesis protein FlhA [K02400]
  flhB_1 (Mal15_16670): Flagellar biosynthetic protein FlhB [K02401]
  flhB_2 (Mal15_61800): Flagellar biosynthetic protein FlhB [K02401]
  flgB (Mal15_16780): Flagellar basal body rod protein FlgB [K02387]
  flgC (Mal15_16770): Flagellar basal-body rod protein FlgC [K02388]
  Mal15_29070: flagellar basal body rod modification protein [K02389]
  flgE (Mal15_29080): Flagellar hook protein FlgE [K02390]
  flgF (Mal15_25700): Flagellar basal-body rod protein FlgF [K02391]
  flgG (Mal15_25690): Flagellar basal-body rod protein FlgG [K02392]
  flgH (Mal15_25670): Flagellar L-ring protein precursor [K02393]
  flgI (Mal15_25660): Flagellar P-ring protein precursor [K02394]
  flgK (Mal15_25630): Flagellar hook-associated protein 1 [K02396]
  Mal15_25620: flagellar hook-associated protein FlgL [K02397]
  hag (Mal15_29000): Flagellin [K02406]
  fliD (Mal15_28990): Flagellar hook-associated protein 2 [K02407]
  pomA (Mal15_16790): Chemotaxis protein PomA [K02556]
  sigA_2 (Mal15_16160): RNA polymerase sigma factor SigA [K03086]
  sigA_3 (Mal15_24470): RNA polymerase sigma factor SigA [K03086]
  hrdB (Mal15_24500): RNA polymerase principal sigma factor HrdB [K03086]
  sigA_4 (Mal15_42800): RNA polymerase sigma factor SigA [K03086]
  sigA (Mal15_04550): RNA polymerase sigma factor SigA [K03086]
  hrdA (Mal15_05950): RNA polymerase principal sigma factor HrdA [K03086]
  sigA_1 (Mal15_09940): RNA polymerase sigma factor SigA [K03086]
  rpoN (Mal15_38930): RNA polymerase sigma-54 factor [K03092]
  sigD_2 (Mal15_24970): RNA polymerase sigma-D factor [K02405]
  sigD_3 (Mal15_25780): RNA polymerase sigma-D factor [K02405]
  fliA (Mal15_61970): RNA polymerase sigma factor FliA [K02405]

This pathway is Flagellar assembly - Stieleria maiorica.
KEGG pathway smam02040
Class: Cellular Processes > Cell motility
